RNA processing > mRNA silencing > miRNA pathway > pri-miRNA recruitment factor (STV1)
Carica papaya, MapMan bin assignment (PLAZA 5.0)

Identifier: 16.9.2.3
Parent bin: RNA processing > mRNA silencing > miRNA pathway

Genes assigned to this bin (2):
- Cpa.g.sc30.44
- Cpa.g.sc5.107
